One subsystem of AGORA2 Dorea formicigenerans ERR2221275, a genome-scale metabolic model of Dorea formicigenerans ERR2221275, version 2.01: 3 reactions and 1 gene.

1. Aminobutyraldehyde Dehydrogenase, EC 1.2.1.-, 1.2.1.19, 1.2.1.3
   4-Aminobutanal + H2O + NAD+ → 4-Aminobutanoate + 2 H+ + NADH  (cytosol)
   Genes: ERR2221275.contigs.RAST.CDS.1438

2. 4-Aminobutyraldehyde:nad[c]+ oxidoreductase, EC 1.2.1.3
   4-Aminobutanal + H2O + NADP+ ⇌ 4-Aminobutanoate + 2 H+ + NADPH  (cytosol)
   Genes: ERR2221275.contigs.RAST.CDS.1438

3. Beta-Aminopropion Aldehyde:NAD+ Oxidoreductase
   beta-Aminopropion aldehyde + H2O + NAD+ → beta-alanine + 2 H+ + NADH  (cytosol)
   Genes: ERR2221275.contigs.RAST.CDS.1438

Subsystem: Beta-alanine metabolism